Photosynthesis > photophosphorylation > chlororespiration > NADH dehydrogenase-like (NDH) complex > subcomplex A > component NdhM
Tripterygium wilfordii, MapMan bin assignment (PLAZA 5.0)

Identifier: 1.1.8.1.2.6
Parent bin: Photosynthesis > photophosphorylation > chlororespiration > NADH dehydrogenase-like (NDH) complex > subcomplex A

Genes assigned to this bin (1):
- TWI34G0215
